Xylan Metabolism in Dysgonomonas gadei ATCC BAA 286
Subsystem of EMBL GEMs Dysgonomonas gadei ATCC BAA 286, a genome-scale metabolic model of Dysgonomonas gadei ATCC BAA 286. It holds 6 reactions and 5 genes.
The model file names no subsystems; reactions are grouped by the subsystem or pathway that their identifiers have in BiGG, VMH, KEGG or MetaCyc, so a group may be only a fragment of its pathway.

- H2O + Xylan (4 backbone units, 1 glcur side chain) ⇌ D-Glucuronate + Xylotetraose in the cytosol. Alpha-glucuronidase, de-branching xylan, encoded by WP_006799060.1.
- 3 H2O + Xylotetraose ⇌ 4 D-Xylose in the cytosol. Exo-xylosidase, encoded by WP_006797806.1 or WP_006797915.1.
- 2 H2O + Xylotriose ⇌ 3 D-Xylose in the cytosol. Exo-xylosidase, encoded by WP_006797806.1 or WP_006797915.1.
- H2O + Xylobiose ⇌ 2 D-Xylose in the cytosol. Exo-xylosidase, encoded by WP_006797806.1 or WP_006797915.1.
- H2O + Xylan (12 backbone units, 3 glcur side chain) → Xylan (4 backbone units, 1 glcur side chain) + Xylan (8 backbone units, 2 glcur side chain) in the extracellular space. Xylanase (endo-acting) (extracellular), encoded by WP_006799062.1 or WP_006799213.1.
- H2O + Xylan (8 backbone units, 2 glcur side chain) → 2 Xylan (4 backbone units, 1 glcur side chain) in the extracellular space. Xylanase (endo-acting) (extracellular), encoded by WP_006799062.1 or WP_006799213.1.

Genes: WP_006799060.1, WP_006799062.1, WP_006799213.1, WP_006797806.1, WP_006797915.1